# RNA polymerase - Clostridium sporogenes
KEGG pathway cld03020
Organism: Clostridium sporogenes (Prokaryotes > Bacteria > Clostridia > Clostridium)
The steps and any description are KEGG's general ones. This genome's genes are matched to them by orthology.
Class: Genetic Information Processing > Transcription

## Genes
rpoB (CLSPO_c36510): DNA-directed RNA polymerase subunit beta [K03043; EC 2.7.7.6]
rpoC (CLSPO_c36500): DNA-directed RNA polymerase subunit beta' [K03046; EC 2.7.7.6]
rpoA (CLSPO_c36140): DNA-directed RNA polymerase subunit alpha [K03040; EC 2.7.7.6]
rpoZ (CLSPO_c26070): DNA-directed RNA polymerase subunit omega [K03060; EC 2.7.7.6]
